mRNA surveillance pathway - Tachysurus fulvidraco (yellow catfish)
KEGG pathway tfd03015
Organism: Tachysurus fulvidraco (yellow catfish) (Eukaryotes > Animals > Fishes > Siluriformes)
The steps and any description are KEGG's general ones. This genome's genes are matched to them by orthology.
Class: Genetic Information Processing > Translation

The mRNA surveillance pathway is a quality control mechanism that detects and degrades abnormal mRNAs. These pathways include nonsense-mediated mRNA decay (NMD), nonstop mRNA decay (NSD), and no-go decay (NGD). NMD is a mechanism that eliminates mRNAs containing premature translation-termination codons (PTCs). In vertebrates, PTCs trigger efficient NMD when located upstream of an exon junction complex (EJC). Upf3, together with Upf1 and Upf2, may signal the presence of the PTC to the 5'end of the transcript, resulting in decapping and rapid exonucleolytic digestion of the mRNA. In the NSD pathway, which targets mRNAs lacking termination codons, the ribosome is believed to translate through the 3' untranslated region and stall at the end of the poly(A) tail. NSD involves an eRF3-like protein, Ski7p, which is hypothesized to bind the empty A site of the ribosome and recruit the exosome to degrade the mRNA from the 3' end. NGD targets mRNAs with stalls in translation elongation for endonucleolytic cleavage in a process involving the Dom34 and Hbs1 proteins.

[Interactions and regulation (reference wiring, genes placed by orthology)]
* ncbp1 binds ncbp2 and upf1.
* nudt21 binds cpsf6/113646178 [CPSF6_7].
* clp1 binds pcf11.
* The complex of fip1l1a/fip1l1b + cpsf3 + cpsf2 + cpsf1 + cpsf4 binds the complex of wdr33 + wdr82 + ppp1cb group (ppp1cb, ppp1caa, ppp1cab, ppp1cc, 113635500 [PPP1C]) + ssu72.
* nxf1a/nxf1b binds nxt2.
* sympk binds the complex of cstf1 + cstf2 + cstf3.
* msi1b group (msi1b, msi2b, msi2a, dazap1) binds pabpc4 group (pabpc4, pabpc1b, pabpc1a, pabpc1l, 113634600 [PABPC], 113638547 [PABPC], 113647267 [PABPC], 113654839 [PABPC]).
* etf1a/113650331 [ETF1] binds the complex of upf1 + upf2 + upf3b/upf3a.
* The complex of upf1 + upf2 + upf3b/upf3a binds gspt1l/gspt1.
* gspt1l/gspt1 binds pabpc4 group.
* smg1 binds ppp2cb group (ppp2cb, ppp2caa, ppp2r1bb, ppp2r1ba, ppp2r2bb, ppp2r2cb, ppp2r2ab, ppp2r2d, ppp2r2ca, ppp2r3c, ppp2r3a, ppp2r3b, ppp2r5b, ppp2r5ea, ppp2r5d, ppp2r5cb, ppp2r5a, ppp2r5eb, 113636021 [PPP2R2]) and smg7.
* smg1 activates upf1 by phosphorylation and binding.
* smg7 binds smg5 and upf1.
* smg5 binds upf1.
* ppp2cb group binds smg5 and smg6.
* smg6 binds upf1.
* hbs1l/113635267 [HBS1] binds pelo.

[Genes]
* rnmt (113653442): mRNA (guanine-N7-)-methyltransferase [K00565; EC 2.1.1.56]
* 113650331: peptide chain release factor subunit 1 [K03265]
* etf1a (113654884): peptide chain release factor subunit 1 [K03265]
* gspt1l (113635726): peptide chain release factor subunit 3 [K03267]
* gspt1 (113637187): peptide chain release factor subunit 3 [K03267]
* ppp2r1bb (113660463): serine/threonine-protein phosphatase 2A 65 kDa regulatory subunit A beta isoform [K03456]
* ppp2r1ba (113663392): protein phosphatase 2, regulatory subunit A, beta a [K03456]
* 113636021: serine/threonine-protein phosphatase 2A 55 kDa regulatory subunit B beta isoform isoform X1 [K04354]
* ppp2r2bb (113638679): protein phosphatase 2, regulatory subunit B, beta b isoform X1 [K04354]
* ppp2r2cb (113647780): serine/threonine-protein phosphatase 2A 55 kDa regulatory subunit B beta isoform [K04354]
* ppp2r2ab (113652933): serine/threonine-protein phosphatase 2A 55 kDa regulatory subunit B alpha isoform isoform X1 [K04354]
* ppp2r2d (113653474): serine/threonine-protein phosphatase 2A 55 kDa regulatory subunit B delta isoform isoform X1 [K04354]
* ppp2r2ca (113661779): protein phosphatase 2, regulatory subunit B, gamma a [K04354]
* ppp2cb (113639288): serine/threonine-protein phosphatase 2A catalytic subunit beta isoform [K04382; EC 3.1.3.16]
* ppp2caa (113653720): protein phosphatase 2 catalytic subunit alpha a [K04382; EC 3.1.3.16]
* sympk (113663464): symplekin [K06100]
* 113635500: serine/threonine-protein phosphatase PP1-beta catalytic subunit [K06269; EC 3.1.3.16]
* ppp1cb (113641462): serine/threonine-protein phosphatase PP1-beta catalytic subunit [K06269; EC 3.1.3.16]
* ppp1caa (113642140): protein phosphatase 1, catalytic subunit, alpha isozyme a isoform X1 [K06269; EC 3.1.3.16]
* ppp1cab (113650651): protein phosphatase 1, catalytic subunit, alpha isozyme b [K06269; EC 3.1.3.16]
* ppp1cc (113656678): serine/threonine-protein phosphatase PP1-gamma catalytic subunit A isoform X1 [K06269; EC 3.1.3.16]
* pelo (113650601): protein pelota [K06965]
* smg1 (113663163): serine/threonine-protein kinase SMG1 [K08873; EC 2.7.11.1]
* smg6 (113638057): telomerase-binding protein EST1A [K11124; EC 3.1.-.-]
* smg5 (113649763): nonsense-mediated mRNA decay factor SMG5 [K11125]
* ppp2r3c (113635367): serine/threonine-protein phosphatase 2A regulatory subunit B'' subunit gamma [K11583]
* ppp2r3a (113649077): serine/threonine-protein phosphatase 2A regulatory subunit B'' subunit alpha isoform X1 [K11583]
* ppp2r3b (113654611): serine/threonine-protein phosphatase 2A regulatory subunit B'' subunit beta isoform X1 [K11583]
* ppp2r5b (113635108): serine/threonine-protein phosphatase 2A 56 kDa regulatory subunit beta isoform [K11584]
* ppp2r5ea (113644324): protein phosphatase 2, regulatory subunit B', epsilon [K11584]
* ppp2r5d (113644960): serine/threonine-protein phosphatase 2A 56 kDa regulatory subunit delta isoform isoform X1 [K11584]
* ppp2r5cb (113655597): protein phosphatase 2, regulatory subunit B', gamma b isoform X1 [K11584]
* ppp2r5a (113655625): serine/threonine-protein phosphatase 2A 56 kDa regulatory subunit alpha isoform isoform X1 [K11584]
* ppp2r5eb (113656540): protein phosphatase 2, regulatory subunit B', epsilon isoform X1 [K11584]
* ddx39b (113634769): ATP-dependent RNA helicase UAP56/SUB2 [K12812; EC 5.6.2.7]
* acin1b (113663216): apoptotic chromatin condensation inducer in the nucleus [K12875]
* rbm8a (113649849): RNA-binding protein 8A [K12876]
* magoh (113655707): protein mago nashi [K12877]
* alyref (113639607): THO complex subunit 4 [K12881]
* ncbp1 (113660233): nuclear cap-binding protein subunit 1 [K12882]
* ncbp2 (113657840): nuclear cap-binding protein subunit 2 [K12883]
* eif4a3 (113653327): ATP-dependent RNA helicase [K13025; EC 5.6.2.7]
* taf15 (113653208): RNA-binding protein FUS [K13098]
* pnn (113635386): pinin [K13114]
* 113634600: polyadenylate-binding protein [K13126]
* 113638547: polyadenylate-binding protein [K13126]
* pabpc4 (113641440): polyadenylate-binding protein [K13126]
* 113647267: polyadenylate-binding protein [K13126]
* pabpc1b (113649560): polyadenylate-binding protein [K13126]
* pabpc1a (113650531): polyadenylate-binding protein [K13126]
* 113654839: polyadenylate-binding protein [K13126]
* pabpc1l (113656061): polyadenylate-binding protein [K13126]
* srrm1 (113641426): serine/arginine repetitive matrix protein 1 [K13171]
* rngtt (113662347): mRNA-capping enzyme [K13917; EC 2.7.7.50, 3.6.1.74]
* nxf1a (113635668): nuclear RNA export factor [K14284]
* nxf1b (113646899): nuclear RNA export factor [K14284]
* nxt2 (113635829): NTF2-related export protein 1/2 [K14285]
* pym1 (113655723): partner of Y14 and mago [K14294]
* casc3 (113638080): protein CASC3 [K14323]
* sap18 (113654625): histone deacetylase complex subunit SAP18 [K14324]
* 113639511: RNA-binding protein with serine-rich domain 1 [K14325]
* upf1 (113645254): regulator of nonsense transcripts 1 [K14326; EC 5.6.2.5, 5.6.2.3]
* upf2 (113653991): regulator of nonsense transcripts 2 [K14327]
* upf3b (113636085): regulator of nonsense transcripts 3 [K14328]
* upf3a (113654181): regulator of nonsense transcripts 3 [K14328]
* papolg (113636301): poly(A) polymerase [K14376; EC 2.7.7.19]
* papola (113648288): poly(A) polymerase [K14376; EC 2.7.7.19]
* pabpn1l (113634224): polyadenylate-binding protein 2 [K14396]
* pabpn1 (113660564): polyadenylate-binding protein 2 [K14396]
* nudt21 (113652288): cleavage and polyadenylation specificity factor subunit 5 [K14397]
* 113646178: cleavage and polyadenylation specificity factor subunit 6/7 [K14398]
* cpsf6 (113650179): cleavage and polyadenylation specificity factor subunit 6/7 [K14398]
* clp1 (113647715): polyribonucleotide 5'-hydroxyl-kinase [K14399; EC 2.7.1.78]
* pcf11 (113634963): pre-mRNA cleavage complex 2 protein Pcf11 [K14400]
* cpsf1 (113649616): cleavage and polyadenylation specificity factor subunit 1 [K14401]
* cpsf2 (113655599): cleavage and polyadenylation specificity factor subunit 2 [K14402]
* cpsf3 (113655630): cleavage and polyadenylation specificity factor subunit 3 [K14403; EC 3.1.27.-]
* cpsf4 (113643974): cleavage and polyadenylation specificity factor subunit 4 [K14404]
* fip1l1a (113642576): pre-mRNA 3'-end-processing factor FIP1 [K14405]
* fip1l1b (113648198): pre-mRNA 3'-end-processing factor FIP1 [K14405]
* cstf1 (113641344): cleavage stimulation factor subunit 1 [K14406]
* cstf2 (113635900): cleavage stimulation factor subunit 2 [K14407]
* cstf3 (113639994): cleavage stimulation factor subunit 3 [K14408]
* smg7 (113649253): protein SMG7 [K14409]
* msi1b (113638881): RNA-binding protein Musashi [K14411]
* msi2b (113643696): RNA-binding protein Musashi [K14411]
* msi2a (113650357): RNA-binding protein Musashi [K14411]
* dazap1 (113657774): RNA-binding protein Musashi [K14411]
* 113635267: elongation factor 1 alpha-like protein [K14416]
* hbs1l (113661687): elongation factor 1 alpha-like protein [K14416]
* wdr82 (113642993): WD repeat-containing protein 82 [K14962]
* wdr33 (113650090): polyadenylation factor subunit 2 [K15542]
* ssu72 (113637034): RNA polymerase II subunit A C-terminal domain phosphatase SSU72 [K15544; EC 3.1.3.16]
* ddx19a (113641842): ATP-dependent RNA helicase DDX19/DBP5 [K18655; EC 5.6.2.7]
* ddx19b (113661934): ATP-dependent RNA helicase DDX19/DBP5 [K18655; EC 5.6.2.7]
* gle1 (113656031): nucleoporin GLE1 [K18723]
* tardbpb (113643023): TAR DNA-binding protein 43 [K23600]
* tardbpa (113658158): TAR DNA-binding protein 43 [K23600]
